Gluconeogenesis in Nitratifractor salsuginis DSM 16511

Class: Carbohydrate biosynthesis. Proteins placed by automatic annotation (unreviewed entries).

Member: fructose-bisphosphatase (EC 3.1.3.11). Genes: fbp (Nitsa_1093, E6WXU2)
  beta-D-fructose 1,6-bisphosphate + H2O = beta-D-fructose 6-phosphate + phosphate [RHEA:11064]
Member: pyruvate, water dikinase (EC 2.7.9.2). Genes: Nitsa_0967 (E6X3E9)
  pyruvate + ATP + H2O = phosphoenolpyruvate + AMP + phosphate + 2 H(+) [RHEA:11364]
Member: triose-phosphate isomerase (EC 5.3.1.1). Genes: tpiA (Nitsa_0188, E6WZ10)
  D-glyceraldehyde 3-phosphate = dihydroxyacetone phosphate [RHEA:18585]
Member: phosphoenolpyruvate carboxykinase (ATP) (EC 4.1.1.49). Genes: pckA (Nitsa_1254, E6WYJ5)
  oxaloacetate + ATP = phosphoenolpyruvate + ADP + CO2 [RHEA:18617]
